UMP biosynthesis via de novo pathway in Kutzneria viridogrisea DSM 43870

Class: Pyrimidine metabolism. Proteins placed by automatic annotation (unreviewed entries).

Sub-pathway: (S)-dihydroorotate from bicarbonate
Step 1 of 3: carbamoyl-phosphate synthase (glutamine-hydrolyzing) (EC 6.3.5.5); glutaminase (EC 3.5.1.2). Genes: carA (KALB_2754, W5W5H6)
  hydrogencarbonate + L-glutamine + 2 ATP + H2O = carbamoyl phosphate + L-glutamate + 2 ADP + phosphate + 2 H(+) [RHEA:18633]
  L-glutamine + H2O = L-glutamate + NH4(+) [RHEA:15889]
Step 1 of 3: carbamoyl-phosphate synthase (glutamine-hydrolyzing) (EC 6.3.5.5); carbamoyl-phosphate synthase (ammonia) (EC 6.3.4.16). Genes: carB (KALB_2757, W5W5W7)
  hydrogencarbonate + L-glutamine + 2 ATP + H2O = carbamoyl phosphate + L-glutamate + 2 ADP + phosphate + 2 H(+) [RHEA:18633]
  hydrogencarbonate + NH4(+) + 2 ATP = carbamoyl phosphate + 2 ADP + phosphate + 2 H(+) [RHEA:18029]
Step 2 of 3: aspartate carbamoyltransferase (EC 2.1.3.2). Genes: pyrB (KALB_2751, W5WD60)
  carbamoyl phosphate + L-aspartate = N-carbamoyl-L-aspartate + phosphate + H(+) [RHEA:20013]
Step 3 of 3: dihydroorotase (EC 3.5.2.3). Genes: pyrC (KALB_2752, W5W5W2)
  (S)-dihydroorotate + H2O = N-carbamoyl-L-aspartate + H(+) [RHEA:24296]

Sub-pathway: orotate from (S)-dihydroorotate (quinone route)
Step 1 of 1: dihydroorotate dehydrogenase (quinone) (EC 1.3.5.2). Genes: pyrD (KALB_7149, W5WIS4)
  (S)-dihydroorotate + a quinone = orotate + a quinol [RHEA:30187]

Sub-pathway: UMP from orotate
Step 1 of 2: orotate phosphoribosyltransferase (EC 2.4.2.10). Genes: pyrE (KALB_8643, W5WV14)
  orotidine 5'-phosphate + diphosphate = orotate + 5-phospho-alpha-D-ribose 1-diphosphate [RHEA:10380]
Step 2 of 2: orotidine-5'-phosphate decarboxylase (EC 4.1.1.23). Genes: pyrF (KALB_2758, W5W6M8)
  orotidine 5'-phosphate + H(+) = UMP + CO2 [RHEA:11596]

Not placed at a step:
Member: dihydrouracil dehydrogenase (NAD(+)) (EC 1.3.1.1). Genes: KALB_5554 (W5WE93)
  5,6-dihydrothymine + NAD(+) = thymine + NADH + H(+) [RHEA:28791]
  5,6-dihydrouracil + NAD(+) = uracil + NADH + H(+) [RHEA:20189]
